AGORA2 Enterococcus phoeniculicola ATCC BAA 412: Glycine, serine, alanine, and threonine metabolism
Organism: Enterococcus phoeniculicola ATCC BAA 412
16 reactions and 23 genes.

- L-aspartate + ATP -> 4-Phospho-L-aspartate + ADP in the cytosol. aspartate kinase, irreversible, encoded by 1158610.4.2885.peg.
- L-Aspartate 4-semialdehyde + NADP+ + phosphate <-> 4-Phospho-L-aspartate + H+ + NADPH in the cytosol. aspartate-semialdehyde dehydrogenase (EC 1.2.1.11), encoded by 1158610.4.2834_2.peg.
- Choline sulfate + H2O -> Choline + H+ + sulfate in the cytosol. Choline sulfate sulfohydrolase (EC 3.1.6.6), encoded by g.30366.CDS.602.
- Choline + NAD+ -> betaine aldehyde + H+ + NADH in the cytosol. choline dehydrogenase (EC 1.1.1.-, 1.1.1.1), encoded by g.30366.CDS.3341 or g.30366.CDS.2774 or g.30366.CDS.277 or g.30366.CDS.927 or g.30366.CDS.235.
- S-Aminomethyldihydrolipoylprotein + 5,6,7,8-Tetrahydrofolate -> Dihydrolipolprotein + 5,10-Methylenetetrahydrofolate + Ammonium in the cytosol. glycine cleavage complex (EC 2.1.2.10), encoded by (g.30366.CDS.641 and unknown gene) or g.30366.CDS.1917.
- Dihydrolipolprotein + NAD+ -> H+ + Lipoylprotein + NADH in the cytosol. glycine-cleavage complex (EC 1.8.1.4), encoded by (unknown gene and g.30366.CDS.641) or unknown genes and g.30366.CDS.641).
- L-serine + 5,6,7,8-Tetrahydrofolate <-> Glycine + H2O + 5,10-Methylenetetrahydrofolate in the cytosol. Glycine Hydroxymethyltransferase, Reversible (EC 2.1.2.1), encoded by 1158610.4.396.peg.
- L-homoserine + NAD+ <-> L-Aspartate 4-semialdehyde + H+ + NADH in the cytosol. homoserine dehydrogenase (NADH) (EC 1.1.1.3), encoded by 1158610.4.1131.peg.
- L-homoserine + NADP+ <-> L-Aspartate 4-semialdehyde + H+ + NADPH in the cytosol. homoserine dehydrogenase (NADPH) (EC 1.1.1.3), encoded by 1158610.4.1131.peg.
- ATP + L-homoserine -> ADP + H+ + O-phosphonato-L-homoserine(2-) in the cytosol. homoserine kinase (EC 2.7.1.39), encoded by 1158610.4.1133_6.peg.
- H2O + O-phosphonato-L-homoserine(2-) -> phosphate + L-threonine in the cytosol. Threonine Synthase (EC 4.2.3.1), encoded by 1158610.4.1132.peg.
- L-threonine -> Acetaldehyde + Glycine in the cytosol. Threonine aldolase, encoded by 1158610.4.3444.peg.
- L-threonine -> 2-Oxobutanoate + Ammonium in the cytosol. L-Threonine Deaminase (EC 4.3.1.19), encoded by 1158610.4.117_1.peg.
- 3-Phospho-D-glycerate + NAD+ <-> 3-phosphonatooxypyruvate(3-) + H+ + NADH in the cytosol. 3-Phospho-D-glycerateNAD+ 2-oxidoreductase (EC 1.1.1.95), encoded by 1158610.4.2654.peg or 1158610.4.2725.peg or 1158610.4.3123.peg or 1158610.4.3342.peg or 1158610.4.3351.peg.
- 3-phosphonatooxypyruvate(3-) + L-glutamate -> 2-Oxoglutarate + O-Phospho-L-serine in the cytosol. Phosphoserine Transaminase (EC 2.6.1.52), encoded by 1158610.4.3341_2.peg.
- Pyruvate + L-serine <-> L-alanine + 3-hydroxypyruvate in the cytosol. serine-pyruvate aminotransferase (EC 2.6.1.51), encoded by g.30366.CDS.496 and g.30366.CDS.496.

Genes: 1158610.4.2834_2.peg, 1158610.4.2885.peg, g.30366.CDS.3341, g.30366.CDS.2774, g.30366.CDS.277, g.30366.CDS.927, g.30366.CDS.235, g.30366.CDS.602, g.30366.CDS.641, g.30366.CDS.1917, 1158610.4.396.peg, 1158610.4.1131.peg, 1158610.4.1133_6.peg, 1158610.4.2654.peg, 1158610.4.2725.peg, 1158610.4.3123.peg, 1158610.4.3342.peg, 1158610.4.3351.peg, 1158610.4.3341_2.peg, g.30366.CDS.496, 1158610.4.3444.peg, 1158610.4.117_1.peg, 1158610.4.1132.peg